# Biosynthesis of unsaturated fatty acids - Anseongella ginsenosidimutans
KEGG pathway agd01040
Organism: Anseongella ginsenosidimutans (Prokaryotes > Bacteria > Bacteroidota > Anseongella)
Genes are placed on KEGG's reference pathway by orthology. The organism may not use every step.
Class: Metabolism > Lipid metabolism

Reactions
Palmitoyl-CoA => Hexadecanoic acid. Palmitoyl-CoA + H2O <=> CoA + Hexadecanoic acid (R01274, EC 3.1.2.2, 3.1.2.-). Catalysed by acyl-CoA thioesterase I: FRZ59_08795.
Stearoyl-CoA => Oleoyl-CoA. Stearoyl-CoA + 2 Ferrocytochrome b5 + Oxygen + 2 H+ <=> Oleoyl-CoA + 2 Ferricytochrome b5 + 2 H2O (R02222, EC 1.14.19.1). Catalysed by stearoyl-CoA desaturase (Delta-9 desaturase): FRZ59_04165.
Palmitoyl-CoA => Palmitoleoyl-CoA. Palmitoyl-CoA + 2 Ferrocytochrome b5 + Oxygen + 2 H+ <=> Palmitoleoyl-CoA + 2 Ferricytochrome b5 + 2 H2O (R12173, EC 1.14.19.1). Catalysed by stearoyl-CoA desaturase (Delta-9 desaturase): FRZ59_04165.
